Biotin biosynthesis in Acetobacter pomorum

Class: Cofactor biosynthesis. Proteins placed by automatic annotation (unreviewed entries).

Sub-pathway: 7,8-diaminononanoate from 8-amino-7-oxononanoate (SAM route)
Step 1 of 1: adenosylmethionine--8-amino-7-oxononanoate transaminase (EC 2.6.1.62). Genes: bioA (CSR02_11320, A0A2G4RAH8)
  (8S)-8-amino-7-oxononanoate + S-adenosyl-L-methionine = S-adenosyl-4-methylsulfanyl-2-oxobutanoate + (7R,8S)-7,8-diammoniononanoate [RHEA:16861]

Sub-pathway: biotin from 7,8-diaminononanoate
Step 1 of 2: dethiobiotin synthase (EC 6.3.3.3). Genes: bioD (CSR02_11335, A0A2G4RAN0)
  (7R,8S)-7,8-diammoniononanoate + CO2 + ATP = (4R,5S)-dethiobiotin + ADP + phosphate + 3 H(+) [RHEA:15805]
  (7R,8S)-8-amino-7-(carboxyamino)nonanoate + ATP = (4R,5S)-dethiobiotin + ADP + phosphate + H(+) [RHEA:63684]
Step 2 of 2: biotin synthase (EC 2.8.1.6). Genes: bioB (CSR02_11665, A0A2G4RAQ0)
  (4R,5S)-dethiobiotin + (sulfur carrier)-SH + 2 reduced [2Fe-2S]-[ferredoxin] + 2 S-adenosyl-L-methionine = (sulfur carrier)-H + biotin + 2 5'-deoxyadenosine + 2 L-methionine + 2 oxidized [2Fe-2S]-[ferredoxin] [RHEA:22060]
